Starch and sucrose metabolism - Qipengyuania spongiae
KEGG pathway qsp00500
Organism: Qipengyuania spongiae (Prokaryotes > Bacteria > Alphaproteobacteria > Qipengyuania)
Projected from a reference pathway through KEGG orthologs, so not all of it need apply to this organism.
Class: Metabolism > Carbohydrate metabolism

## Reactions
- D-Glucose 1-phosphate => UDP-glucose. UTP + D-Glucose 1-phosphate <=> Diphosphate + UDP-glucose (R00289, EC 2.7.7.9). Catalysed by UTP--glucose-1-phosphate uridylyltransferase: galU (L1F33_12610).
- D-Glucose 1-phosphate => CDP-glucose. CTP + D-Glucose 1-phosphate <=> Diphosphate + CDP-glucose (R00956, EC 2.7.7.33). Catalysed by glucose-1-phosphate cytidylyltransferase: rfbF (L1F33_14450).
- D-Glucose => D-Glucose 6-phosphate. ATP + D-Glucose <=> ADP + D-Glucose 6-phosphate (R00299, EC 2.7.1.2). Catalysed by glucokinase: glk (L1F33_06450).
- D-Glucose 6-phosphate <=> D-Fructose 6-phosphate (R00771, EC 5.3.1.9). Catalysed by glucose-6-phosphate isomerase: pgi (L1F33_07690).
- UDP-glucose + D-Glucose 6-phosphate => alpha,alpha'-Trehalose 6-phosphate. UDP-glucose + alpha-D-Glucose 6-phosphate <=> UDP + alpha,alpha'-Trehalose 6-phosphate (R02737, EC 2.4.1.15). Catalysed by trehalose 6-phosphate synthase: L1F33_07570.
- alpha,alpha'-Trehalose 6-phosphate => alpha,alpha-Trehalose. alpha,alpha'-Trehalose 6-phosphate + H2O <=> alpha,alpha-Trehalose + Orthophosphate (R02778, EC 3.1.3.12). Catalysed by trehalose 6-phosphate phosphatase: otsB (L1F33_07560).
- UDP-glucose => Sucrose 6'-phosphate. UDP-glucose + D-Fructose 6-phosphate <=> UDP + Sucrose 6'-phosphate (R00766, EC 2.4.1.14). Catalysed by sucrose-phosphate synthase: L1F33_13995.
